Pathway: Aminoacyl-tRNA biosynthesis - Condylostylus longicornis
KEGG pathway clon00970
Organism: Condylostylus longicornis (Eukaryotes > Animals > Insects > Diptera)
Genes are placed on KEGG's reference pathway by orthology. The organism may not use every step.
Class: Genetic Information Processing > Translation

## Reactions
* L-Tyrosine => L-Tyrosyl-tRNA(Tyr). ATP + L-Tyrosine + tRNA(Tyr) <=> AMP + Diphosphate + L-Tyrosyl-tRNA(Tyr) (R02918, EC 6.1.1.1). Catalysed by tyrosyl-tRNA synthetase: TyrRS-m (129618673), TyrRS (129610235).
* L-Alanine => L-Alanyl-tRNA. ATP + L-Alanine + tRNA(Ala) <=> AMP + Diphosphate + L-Alanyl-tRNA (R03038, EC 6.1.1.7). Catalysed by alanyl-tRNA synthetase: AlaRS-m (129607225), AlaRS (129608702).
* L-Arginine => L-Arginyl-tRNA(Arg). ATP + L-Arginine + tRNA(Arg) <=> AMP + Diphosphate + L-Arginyl-tRNA(Arg) (R03646, EC 6.1.1.19). Catalysed by arginyl-tRNA synthetase: ArgRS-m (129609514), ArgRS (129607679).
* L-Asparagine => L-Asparaginyl-tRNA(Asn). ATP + L-Asparagine + tRNA(Asn) <=> AMP + Diphosphate + L-Asparaginyl-tRNA(Asn) (R03648, EC 6.1.1.22). Catalysed by asparaginyl-tRNA synthetase: AsnRS (129618504), AsnRS-m (129606372).
* L-Asparaginyl-tRNA(Asn) => L-Aspartyl-tRNA(Asn). L-Asparaginyl-tRNA(Asn) + L-Glutamate + Orthophosphate + ADP <=> L-Aspartyl-tRNA(Asn) + L-Glutamine + ATP + H2O (R04212, EC 6.3.5.6). Catalysed by aspartyl-tRNA(Asn)/glutamyl-tRNA(Gln) amidotransferase subunit A: GatA (129605826); aspartyl-tRNA(Asn)/glutamyl-tRNA(Gln) amidotransferase subunit B: GatB (129610779); aspartyl-tRNA(Asn)/glutamyl-tRNA(Gln) amidotransferase subunit C: GatC (129613303).
* L-Cysteine => L-Cysteinyl-tRNA(Cys). ATP + L-Cysteine + tRNA(Cys) <=> AMP + Diphosphate + L-Cysteinyl-tRNA(Cys) (R03650, EC 6.1.1.16). Catalysed by cysteinyl-tRNA synthetase: CysRS (129619211), CysRS-m (129615600), 129617617.
* L-Glutamine => Glutaminyl-tRNA. ATP + L-Glutamine + tRNA(Gln) <=> AMP + Diphosphate + Glutaminyl-tRNA (R03652, EC 6.1.1.18). Catalysed by glutaminyl-tRNA synthetase: GlnRS (129609564).
* Glutaminyl-tRNA => L-Glutamyl-tRNA(Gln). Glutaminyl-tRNA + L-Glutamate + Orthophosphate + ADP <=> L-Glutamyl-tRNA(Gln) + L-Glutamine + ATP + H2O (R03905, EC 6.3.5.7). Catalysed by aspartyl-tRNA(Asn)/glutamyl-tRNA(Gln) amidotransferase subunit A: GatA; aspartyl-tRNA(Asn)/glutamyl-tRNA(Gln) amidotransferase subunit B: GatB; aspartyl-tRNA(Asn)/glutamyl-tRNA(Gln) amidotransferase subunit C: GatC.
* Glycine => Glycyl-tRNA(Gly). ATP + Glycine + tRNA(Gly) <=> AMP + Diphosphate + Glycyl-tRNA(Gly) (R03654, EC 6.1.1.14). Catalysed by glycyl-tRNA synthetase: GlyRS (129608788), 129617610.
* L-Histidine => L-Histidyl-tRNA(His). ATP + L-Histidine + tRNA(His) <=> AMP + Diphosphate + L-Histidyl-tRNA(His) (R03655, EC 6.1.1.21). Catalysed by histidyl-tRNA synthetase: HisRS (129605371).
* L-Isoleucine => L-Isoleucyl-tRNA(Ile). ATP + L-Isoleucine + tRNA(Ile) <=> AMP + Diphosphate + L-Isoleucyl-tRNA(Ile) (R03656, EC 6.1.1.5). Catalysed by isoleucyl-tRNA synthetase: IleRS-m (129612857), IleRS (129606257).
* L-Leucine => L-Leucyl-tRNA. ATP + L-Leucine + tRNA(Leu) <=> AMP + Diphosphate + L-Leucyl-tRNA (R03657, EC 6.1.1.4). Catalysed by leucyl-tRNA synthetase: LeuRS-m (129606969), LeuRS (129615076), 129617516.
* L-Lysine => L-Lysyl-tRNA. ATP + L-Lysine + tRNA(Lys) <=> AMP + Diphosphate + L-Lysyl-tRNA (R03658, EC 6.1.1.6). Catalysed by lysyl-tRNA synthetase, class II: LysRS (129605361).
* L-Methionine => L-Methionyl-tRNA. ATP + L-Methionine + tRNA(Met) <=> AMP + Diphosphate + L-Methionyl-tRNA (R03659, EC 6.1.1.10). Catalysed by methionyl-tRNA synthetase: MetRS-m (129610399), MetRS (129614627).
* L-Methionyl-tRNA + 10-Formyltetrahydrofolate <=> Tetrahydrofolate + N-Formylmethionyl-tRNA (R03940, EC 2.1.2.9). Catalysed by methionyl-tRNA formyltransferase: 129605795.
* L-Phenylalanine => L-Phenylalanyl-tRNA(Phe). ATP + L-Phenylalanine + tRNA(Phe) <=> AMP + Diphosphate + L-Phenylalanyl-tRNA(Phe) (R03660, EC 6.1.1.20). Catalysed by phenylalanyl-tRNA synthetase alpha chain: alpha-PheRS (129607122), PheRS-m (129606224); phenylalanyl-tRNA synthetase beta chain: beta-PheRS (129611863).
* L-Proline => L-Prolyl-tRNA(Pro). ATP + L-Proline + tRNA(Pro) <=> AMP + Diphosphate + L-Prolyl-tRNA(Pro) (R03661, EC 6.1.1.15). Catalysed by prolyl-tRNA synthetase: ProRS-m (129610154), 129616798; bifunctional glutamyl/prolyl-tRNA synthetase: GluProRS (129607115).
* L-Serine => L-Seryl-tRNA(Ser). ATP + L-Serine + tRNA(Ser) <=> AMP + Diphosphate + L-Seryl-tRNA(Ser) (R03662, EC 6.1.1.11). Catalysed by seryl-tRNA synthetase: SerRS (129608347), Slimp (129605806), SerRS-m (129613205).
* L-Threonine => L-Threonyl-tRNA(Thr). ATP + L-Threonine + tRNA(Thr) <=> AMP + Diphosphate + L-Threonyl-tRNA(Thr) (R03663, EC 6.1.1.3). Catalysed by threonyl-tRNA synthetase: ThrRS (129615107).
* L-Tryptophan => L-Tryptophanyl-tRNA(Trp). ATP + L-Tryptophan + tRNA(Trp) <=> AMP + Diphosphate + L-Tryptophanyl-tRNA(Trp) (R03664, EC 6.1.1.2). Catalysed by tryptophanyl-tRNA synthetase: TrpRS (129611046), TrpRS-m (129614937).
* L-Valine => L-Valyl-tRNA(Val). ATP + L-Valine + tRNA(Val) <=> AMP + Diphosphate + L-Valyl-tRNA(Val) (R03665, EC 6.1.1.9). Catalysed by valyl-tRNA synthetase: 129618376, ValRS-m (129608956), ValRS (129606220).
* L-Aspartate => L-Aspartyl-tRNA(Asp). tRNA(Asp) + L-Aspartate + ATP <=> L-Aspartyl-tRNA(Asp) + Diphosphate + AMP (R05577, EC 6.1.1.12). Catalysed by aspartyl-tRNA synthetase: AspRS-m (129608727); aspartyl-tRNA synthetase: AspRS (129610943).
* L-Glutamate => L-Glutamyl-tRNA(Glu). tRNA(Glu) + L-Glutamate + ATP <=> L-Glutamyl-tRNA(Glu) + Diphosphate + AMP (R05578, EC 6.1.1.17). Catalysed by glutamyl-tRNA synthetase: GluRS-m (129608927); bifunctional glutamyl/prolyl-tRNA synthetase: GluProRS.
* L-Serine => L-Seryl-tRNA(Sec). ATP + L-Serine + tRNA(Sec) <=> AMP + Diphosphate + L-Seryl-tRNA(Sec) (R08218, EC 6.1.1.11). Catalysed by seryl-tRNA synthetase: SerRS, Slimp, SerRS-m.
* L-Seryl-tRNA(Sec) => O-Phosphoseryl-tRNA(Sec). L-Seryl-tRNA(Sec) + ATP <=> O-Phosphoseryl-tRNA(Sec) + ADP (R08223, EC 2.7.1.164). Catalysed by O-phosphoseryl-tRNA(Sec) kinase: 129607883.
* O-Phosphoseryl-tRNA(Sec) => L-Selenocysteinyl-tRNA(Sec). O-Phosphoseryl-tRNA(Sec) + Selenophosphoric acid + H2O <=> L-Selenocysteinyl-tRNA(Sec) + 2 Orthophosphate (R08224, EC 2.9.1.2). Catalysed by O-phospho-L-seryl-tRNASec:L-selenocysteinyl-tRNA synthase: 129609135.
